Biotin metabolism - Pseudomonas tructae
KEGG pathway ptk00780
Organism: Pseudomonas tructae (Prokaryotes > Bacteria > other Gammaproteobacteria > Pseudomonas)
Derived from the reference map by orthology, which does not show that the pathway is active here.
Class: Metabolism > Metabolism of cofactors and vitamins

Biotin biosynthesis, pimeloyl-ACP/CoA => biotin (module M00123, complete in this genome)
(1) Pimeloyl-[acyl-carrier protein] => 8-Amino-7-oxononanoate. Pimeloyl-[acyl-carrier protein] + L-Alanine <=> 8-Amino-7-oxononanoate + Acyl-carrier protein + CO2 (R10124, EC 2.3.1.47). Catalysed by 8-amino-7-oxononanoate synthase: bioF (EXN22_25410).
(2) New starting compound: Pimeloyl-CoA => 8-Amino-7-oxononanoate. Pimeloyl-CoA + L-Alanine <=> 8-Amino-7-oxononanoate + CoA + CO2 (R03210, EC 2.3.1.47). Catalysed by 8-amino-7-oxononanoate synthase: bioF.
(3) 8-Amino-7-oxononanoate => 7,8-Diaminononanoate. S-Adenosyl-L-methionine + 8-Amino-7-oxononanoate <=> S-Adenosyl-4-methylthio-2-oxobutanoate + 7,8-Diaminononanoate (R03231, EC 2.6.1.62). Catalysed by adenosylmethionine---8-amino-7-oxononanoate aminotransferase: EXN22_03560.
(4) 7,8-Diaminononanoate => Dethiobiotin. ATP + 7,8-Diaminononanoate + CO2 <=> ADP + Orthophosphate + Dethiobiotin (R03182, EC 6.3.3.3). Catalysed by dethiobiotin synthetase: bioD (EXN22_25395).
(5) Dethiobiotin => Biotin. Dethiobiotin + Sulfur donor + 2 S-Adenosyl-L-methionine + 2 e- + 2 H+ <=> Biotin + 2 L-Methionine + 2 5'-Deoxyadenosine (R01078, EC 2.8.1.6). Catalysed by biotin synthase: bioB (EXN22_25415).

Pimeloyl-ACP biosynthesis, BioC-BioH pathway, malonyl-ACP => pimeloyl-ACP (module M00572, partly present)
(1) Malonyl-[acyl-carrier protein] => Malonyl-[acp] methyl ester. S-Adenosyl-L-methionine + Malonyl-[acyl-carrier protein] <=> S-Adenosyl-L-homocysteine + Malonyl-[acp] methyl ester (R09543, EC 2.1.1.197). Catalysed by malonyl-CoA O-methyltransferase: bioC (EXN22_25400).
(2) Malonyl-[acp] methyl ester => 3-Ketoglutaryl-[acp] methyl ester. Malonyl-[acp] methyl ester + Malonyl-[acyl-carrier protein] <=> 3-Ketoglutaryl-[acp] methyl ester + CO2 + Acyl-carrier protein (R10115, EC 2.3.1.179, 2.3.1.41). Catalysed by 3-oxoacyl-[acyl-carrier-protein] synthase I: EXN22_03035, EXN22_10060; 3-oxoacyl-[acyl-carrier-protein] synthase II: EXN22_03020, fabF (EXN22_19785).
(3) 3-Ketoglutaryl-[acp] methyl ester => 3-Hydroxyglutaryl-[acp] methyl ester. 3-Ketoglutaryl-[acp] methyl ester + NADPH + H+ <=> 3-Hydroxyglutaryl-[acp] methyl ester + NADP+ (R10116, EC 1.1.1.100). Catalysed by 3-oxoacyl-[acyl-carrier protein] reductase: fabG (EXN22_03025), EXN22_04645, fabG (EXN22_19795), EXN22_20070, EXN22_23050.
(4) 3-Hydroxyglutaryl-[acp] methyl ester => Enoylglutaryl-[acp] methyl ester. 3-Hydroxyglutaryl-[acp] methyl ester <=> Enoylglutaryl-[acp] methyl ester + H2O (R10117, EC 4.2.1.59). Catalysed by 3-hydroxyacyl-[acyl-carrier-protein] dehydratase: fabZ (EXN22_07465).
(5) Enoylglutaryl-[acp] methyl ester => Glutaryl-[acp] methyl ester. Reaction R10118. No gene is listed for this step.
(6) Glutaryl-[acp] methyl ester => 3-Ketopimeloyl-[acp] methyl ester. Glutaryl-[acp] methyl ester + Malonyl-[acyl-carrier protein] <=> 3-Ketopimeloyl-[acp] methyl ester + CO2 + Acyl-carrier protein (R10119, EC 2.3.1.179, 2.3.1.41). Catalysed by 3-oxoacyl-[acyl-carrier-protein] synthase I: EXN22_03035, EXN22_10060; 3-oxoacyl-[acyl-carrier-protein] synthase II: EXN22_03020, fabF.
(7) 3-Ketopimeloyl-[acp] methyl ester => 3-Hydroxypimeloyl-[acp] methyl ester. 3-Ketopimeloyl-[acp] methyl ester + NADPH + H+ <=> 3-Hydroxypimeloyl-[acp] methyl ester + NADP+ (R10120, EC 1.1.1.100). Catalysed by 3-oxoacyl-[acyl-carrier protein] reductase: fabG, EXN22_04645, EXN22_20070, EXN22_23050.
(8) 3-Hydroxypimeloyl-[acp] methyl ester => Enoylpimeloyl-[acp] methyl ester. 3-Hydroxypimeloyl-[acp] methyl ester <=> Enoylpimeloyl-[acp] methyl ester + H2O (R10121, EC 4.2.1.59). Catalysed by 3-hydroxyacyl-[acyl-carrier-protein] dehydratase: fabZ.
(9) Enoylpimeloyl-[acp] methyl ester => Pimeloyl-[acyl-carrier protein] methyl ester. Reaction R10122. No gene is listed for this step.
(10) Pimeloyl-[acyl-carrier protein] methyl ester => Pimeloyl-[acyl-carrier protein]. Pimeloyl-[acyl-carrier protein] methyl ester + H2O <=> Pimeloyl-[acyl-carrier protein] + Methanol (R09725, EC 3.1.1.85). Catalysed by pimeloyl-[acyl-carrier protein] methyl ester esterase: EXN22_25405.

Further reactions
  8-Amino-7-(carboxyamino)nonanoate => Dethiobiotin. 8-Amino-7-(carboxyamino)nonanoate + ATP <=> Dethiobiotin + ADP + Orthophosphate (R12934, EC 6.3.3.3). Catalysed by dethiobiotin synthetase: bioD.
  Biotin => Biotinyl-5'-AMP. ATP + Biotin <=> Diphosphate + Biotinyl-5'-AMP (R01074, EC 6.3.4.15). Catalysed by BirA family transcriptional regulator, biotin operon repressor / biotin---[acetyl-CoA-carboxylase] ligase: birA (EXN22_24955).
  Biotinyl-5'-AMP => Holo-[carboxylase]. Biotinyl-5'-AMP + Apo-[carboxylase] <=> AMP + Holo-[carboxylase] (R05145, EC 6.3.4.15). Catalysed by BirA family transcriptional regulator, biotin operon repressor / biotin---[acetyl-CoA-carboxylase] ligase: birA.

Modules complete in this genome
  Biotin biosynthesis, pimeloyl-ACP/CoA => biotin (M00123)
